Starch and sucrose metabolism - Kribbella soli
KEGG pathway ksl00500
Organism: Kribbella soli (Prokaryotes > Bacteria > Actinomycetota > Kribbella)
The steps and any description are KEGG's general ones. This genome's genes are matched to them by orthology.
Class: Metabolism > Carbohydrate metabolism

Trehalose biosynthesis, D-glucose-1P => trehalose (module M00565, partly present):
1. D-Glucose 1-phosphate => ADP-glucose. ATP + D-Glucose 1-phosphate <=> Diphosphate + ADP-glucose (R00948, EC 2.7.7.27). Catalysed by glucose-1-phosphate adenylyltransferase: glgC (OG809_02145).
2. ADP-glucose => Amylose. Reaction R02421. No gene is listed for this step.
3. Amylose <=> Starch (R02110, EC 2.4.1.18). Catalysed by 1,4-alpha-glucan branching enzyme: glgB (OG809_40770).
4. Starch => Maltodextrin. Starch + n H2O <=> (n+1) Maltodextrin (R11261, EC 3.2.1.68). Catalysed by isoamylase: glgX (OG809_15375), glgX (OG809_40640).
5. Maltodextrin <=> 1-alpha-D-[(1->4)-alpha-D-Glucosyl](n-1)-alpha-D-glucopyranoside (R01824, EC 5.4.99.15). Catalysed by (1->4)-alpha-D-glucan 1-alpha-D-glucosylmutase: treY (OG809_15380).
6. 1-alpha-D-[(1->4)-alpha-D-Glucosyl](n-1)-alpha-D-glucopyranoside => alpha,alpha-Trehalose. 1-alpha-D-[(1->4)-alpha-D-Glucosyl](n-1)-alpha-D-glucopyranoside + H2O <=> alpha,alpha-Trehalose + Maltodextrin (R11256, EC 3.2.1.141). Catalysed by maltooligosyltrehalose trehalohydrolase: treZ (OG809_15385).

Glycogen degradation, glycogen => glucose-6P (module M00855, partly present):
1. Starch => D-Glucose 1-phosphate. Starch + Orthophosphate <=> Amylose + D-Glucose 1-phosphate (R02111, EC 2.4.1.1). Catalysed by glycogen phosphorylase: glgP (OG809_40695); 4-alpha-glucanotransferase: malQ (OG809_23515).
2. D-Glucose 1-phosphate <=> D-Glucose 6-phosphate (R08639, EC 5.4.2.2). Catalysed by phosphoglucomutase: pgm (OG809_38540).

Further reactions:
- alpha,alpha'-Trehalose 6-phosphate => alpha,alpha-Trehalose. alpha,alpha'-Trehalose 6-phosphate + H2O <=> alpha,alpha-Trehalose + Orthophosphate (R02778, EC 3.1.3.12). Catalysed by trehalose 6-phosphate phosphatase: otsB (OG809_17660).
- D-Glucose 1-phosphate + ADP-glucose => alpha-Maltose 1-phosphate. ADP-glucose + D-Glucose 1-phosphate <=> ADP + alpha-Maltose 1-phosphate (R11530, EC 2.4.1.342). Catalysed by alpha-maltose-1-phosphate synthase: glgA (OG809_02155).
- Cellobiose => D-Glucose. Cellobiose + H2O <=> 2 D-Glucose (R00306, EC 3.2.1.21). Catalysed by beta-glucosidase: OG809_36570; beta-glucosidase: OG809_30155.
- 6-Phospho-beta-D-glucosyl-(1,4)-D-glucose => D-Glucose 6-phosphate + D-Glucose. 6-Phospho-beta-D-glucosyl-(1,4)-D-glucose + H2O <=> D-Glucose + D-Glucose 6-phosphate (R00839, EC 3.2.1.86). Catalysed by 6-phospho-beta-glucosidase: OG809_38890, OG809_39660.
- Cellulose => Cellodextrin. Cellulose + H2O <=> Cellulose + Cellodextrin (R11307, EC 3.2.1.4). Catalysed by endoglucanase: OG809_30265.
- Cellodextrin => Cellobiose + D-Glucose. Cellodextrin + (n-2) H2O <=> (n-2) D-Glucose + Cellobiose (R02887, EC 3.2.1.21). Catalysed by beta-glucosidase: OG809_36570; beta-glucosidase: OG809_30155.
- Cellodextrin <=> Cellobiose (R11308, EC 3.2.1.4). Catalysed by endoglucanase: OG809_30265.
- Starch <=> Dextrin + Maltose (R02112, EC 3.2.1.133). Catalysed by cyclomaltodextrinase / maltogenic alpha-amylase / neopullulanase: OG809_09410.
- Maltose => D-Glucose. Maltose + H2O <=> 2 D-Glucose (R00028, EC 3.2.1.20). Catalysed by alpha-glucosidase: OG809_16880, OG809_27175.
- Maltose => D-Glucose + Amylose. Amylose + n D-Glucose <=> n Maltose (R05196, EC 2.4.1.25). Catalysed by 4-alpha-glucanotransferase: malQ.
- Maltose => alpha-Maltose 1-phosphate. ATP + Maltose <=> ADP + alpha-Maltose 1-phosphate (R09945, EC 2.7.1.175). Catalysed by maltokinase: OG809_40760.
- Cyclomaltodextrin => Maltodextrin. Cyclomaltodextrin + H2O <=> Maltodextrin (R03122, EC 3.2.1.54). Catalysed by cyclomaltodextrinase / maltogenic alpha-amylase / neopullulanase: OG809_09410.
- Maltodextrin => Maltose. Maltodextrin + H2O <=> Maltose (R11262, EC 3.2.1.133). Catalysed by cyclomaltodextrinase / maltogenic alpha-amylase / neopullulanase: OG809_09410.
- Sucrose => D-Glucose + D-Fructose. Sucrose + H2O <=> D-Fructose + D-Glucose (R00801, EC 3.2.1.20, 3.2.1.26). Catalysed by alpha-glucosidase: OG809_16880, OG809_27175; beta-fructofuranosidase: OG809_19830, OG809_19940.
- D-Fructose => D-Fructose 6-phosphate. ATP + D-Fructose <=> ADP + D-Fructose 6-phosphate (R00760, EC 2.7.1.4). Catalysed by fructokinase: OG809_02725.
- Sucrose 6-phosphate => D-Fructose + D-Glucose 6-phosphate. Sucrose 6-phosphate + H2O <=> D-Fructose + D-Glucose 6-phosphate (R03921, EC 3.2.1.26). Catalysed by beta-fructofuranosidase: OG809_19830, OG809_19940.
- beta-D-Glucoside => D-Glucose. beta-D-Glucoside + H2O <=> D-Glucose + ROH (R03527, EC 3.2.1.21). Catalysed by beta-glucosidase: OG809_36570; beta-glucosidase: OG809_30155.
